# Cobalamin transport and metabolism - Pseudomonas putida DOT-T1E
KEGG pathway ppx04980
Organism: Pseudomonas putida DOT-T1E (Prokaryotes > Bacteria > other Gammaproteobacteria > Pseudomonas)
Genes are placed on KEGG's reference pathway by orthology. The organism may not use every step.
Class: Organismal Systems > Digestive system

Interactions and regulation (reference wiring, genes placed by orthology):
  Key: -> activation, -| inhibition, => induced expression, =| repressed expression, --- binding, -+- dissociation, ..> indirect effect, -/- lost interaction, ... state change.
  yvqK -> Cob(II)alamin (binding/association)

Genes:
  yvqK (T1E_4368): ATP--cobalamin adenosyltransferase [K00798; EC 2.5.1.17]
  metH (T1E_5305): Methionine synthase [K00548; EC 2.1.1.13]
